Primary bile acid biosynthesis in Aspergillus flavus (strain ATCC 200026 / FGSC A1120 / NRRL 3357 / JCM 12722 / SRRC 167)
Subsystem of Path2Models BMID000000140753, a genome-scale metabolic model of Aspergillus flavus (strain ATCC 200026 / FGSC A1120 / NRRL 3357 / JCM 12722 / SRRC 167). It holds 4 reactions and 2 genes.
The model assigns no subsystems; reactions are grouped by the KEGG pathway of their KEGG reaction, so a group may be only a fragment of its pathway. Arrows are two-way because the pipeline did not curate directions.

- (25R)-3alpha,7alpha-dihydroxy-5beta-cholestan-26-oyl-CoA(4-) <=> (25S)-3α,7α-dihydroxy-5β-cholestanoyl-CoA in the intracellular. 3alpha,7alpha-dihydroxy-5beta-cholestanoyl-CoA 25-epimerase (EC 5.1.99.4), encoded by AFLA_006570.
- (25R)-3alpha,7alpha,12alpha-trihydroxy-5beta-cholestan-26-oyl-CoA(4-) <=> (25S)-3α,7α,12α-trihydroxy-5β-cholestanoyl-CoA in the intracellular. 3alpha,7alpha,12alpha-trihydroxy-5beta-cholestan-26-oyl-CoA 25-epimerase (EC 5.1.99.4), encoded by AFLA_006570.
- CoA + 3alpha,7alpha,12alpha-trihydroxy-24-oxo-5beta-cholestan-26-oyl-CoA(4-) <=> choloyl-CoA + propionyl-CoA(4-) in the intracellular. 3alpha,7alpha,12alpha-trihydroxy-5beta-cholanoyl-CoA:propanoyl-CoA C-acyltransferase (EC 2.3.1.154, 2.3.1.16, 2.3.1.176), encoded by AFLA_113580.
- CoA + 3α,7α-dihydroxy-24-oxo-5β-cholestanoyl CoA <=> chenodeoxycholoyl-CoA + propionyl-CoA(4-) in the intracellular. Propanoyl-CoA:acetyl-CoA C-acyltransferase (EC 2.3.1.154, 2.3.1.176), encoded by AFLA_113580.